Protein homeostasis > ubiquitin-proteasome system > ubiquitin-fold protein conjugation > ubiquitin conjugation (ubiquitylation) > ubiquitin-ligase E3 activities > RBR-type E3 ligase activities
Coffea canephora, MapMan bin assignment (PLAZA 5.0)

Identifier: 19.2.2.1.4.4
Parent bin: Protein homeostasis > ubiquitin-proteasome system > ubiquitin-fold protein conjugation > ubiquitin conjugation (ubiquitylation) > ubiquitin-ligase E3 activities
Child terms with annotated genes: Protein homeostasis > ubiquitin-proteasome system > ubiquitin-fold protein conjugation > ubiquitin conjugation (ubiquitylation) > ubiquitin-ligase E3 activities > RBR-type E3 ligase activities > E3 ubiquitin ligase (RBR-Ariadne) (10); Protein homeostasis > ubiquitin-proteasome system > ubiquitin-fold protein conjugation > ubiquitin conjugation (ubiquitylation) > ubiquitin-ligase E3 activities > RBR-type E3 ligase activities > E3 ubiquitin ligase (ARA54) (1); Protein homeostasis > ubiquitin-proteasome system > ubiquitin-fold protein conjugation > ubiquitin conjugation (ubiquitylation) > ubiquitin-ligase E3 activities > RBR-type E3 ligase activities > E3 ubiquitin ligase (RBR-Helicase) (1); Protein homeostasis > ubiquitin-proteasome system > ubiquitin-fold protein conjugation > ubiquitin conjugation (ubiquitylation) > ubiquitin-ligase E3 activities > RBR-type E3 ligase activities > plant-specific E3 ubiquitin ligase (RSL/RFA) (9)

Protein homeostasis > ubiquitin-proteasome system > ubiquitin-fold protein conjugation > ubiquitin conjugation (ubiquitylation) > ubiquitin-ligase E3 activities > RBR-type E3 ligase activities > E3 ubiquitin ligase (RBR-Ariadne) (10):
Cc00_g08700 Cc01_g02740 Cc01_g04500 Cc01_g07310 Cc02_g10790 Cc02_g17990 Cc07_g02910 Cc09_g04050 Cc10_g03520 Cc10_g10230

Protein homeostasis > ubiquitin-proteasome system > ubiquitin-fold protein conjugation > ubiquitin conjugation (ubiquitylation) > ubiquitin-ligase E3 activities > RBR-type E3 ligase activities > E3 ubiquitin ligase (ARA54) (1):
- Cc08_g03170

Protein homeostasis > ubiquitin-proteasome system > ubiquitin-fold protein conjugation > ubiquitin conjugation (ubiquitylation) > ubiquitin-ligase E3 activities > RBR-type E3 ligase activities > E3 ubiquitin ligase (RBR-Helicase) (1):
Cc07_g14540

Protein homeostasis > ubiquitin-proteasome system > ubiquitin-fold protein conjugation > ubiquitin conjugation (ubiquitylation) > ubiquitin-ligase E3 activities > RBR-type E3 ligase activities > plant-specific E3 ubiquitin ligase (RSL/RFA) (9):
Cc00_g20300 Cc00_g29440 Cc00_g30460 Cc01_g11580 Cc01_g11590 Cc04_g05500 Cc06_g12760 Cc09_g06790 Cc10_g08060
